Organism: Bacteroides muris (ex Afrizal et al. 2022). Proteins placed by automatic annotation (unreviewed entries).

Sub-pathway: menaquinol from 1,4-dihydroxy-2-naphthoate
Step 1 of 2: 1,4-dihydroxy-2-naphthoate polyprenyltransferase (EC 2.5.1.74). Genes: menA (E5355_10240, A0A4S2AWT2)
  an all-trans-polyprenyl diphosphate + 1,4-dihydroxy-2-naphthoate + H(+) = a 2-demethylmenaquinol + CO2 + diphosphate [RHEA:26478]
Step 2 of 2: demethylmenaquinone methyltransferase (EC 2.1.1.163). Genes: ubiE (E5355_13150, A0A4S2AN78)
  a 2-demethylmenaquinol + S-adenosyl-L-methionine = a menaquinol + S-adenosyl-L-homocysteine + H(+) [RHEA:42640]

Not placed at a step:
Other members. Genes: E5355_08950 (A0A4S2AY61)

Pathway: menaquinone biosynthesis (quinol/quinone metabolism) in Bacteroides muris (ex Afrizal et al. 2022).
